L-threonine biosynthesis in Ophiostoma piceae UAMH 11346

Class: Amino-acid biosynthesis. Proteins placed by automatic annotation (unreviewed entries).

Sub-pathway: L-threonine from L-aspartate
Step 2 of 5: aspartate-semialdehyde dehydrogenase (EC 1.2.1.11). Genes: F503_01153 (S3D4P7)
  L-aspartate 4-semialdehyde + phosphate + NADP(+) = 4-phospho-L-aspartate + NADPH + H(+) [RHEA:24284]
Step 3 of 5: homoserine dehydrogenase (EC 1.1.1.3). Genes: F503_06267 (S3CEK9)
  L-homoserine + NADP(+) = L-aspartate 4-semialdehyde + NADPH + H(+) [RHEA:15761]
Step 4 of 5: homoserine kinase (EC 2.7.1.39). Genes: F503_01041 (S3CP02)
  L-homoserine + ATP = O-phospho-L-homoserine + ADP + H(+) [RHEA:13985]
Step 5 of 5: threonine synthase (EC 4.2.3.1). Genes: F503_07779 (S3CKW2)
  O-phospho-L-homoserine + H2O = L-threonine + phosphate [RHEA:10840]
